Organism: Pseudomonas laurylsulfativorans. Proteins placed by automatic annotation (unreviewed entries).

Sub-pathway: 5-phospho-alpha-D-ribose 1-diphosphate from D-ribose 5-phosphate (route I)
Step 1 of 1: ribose-phosphate diphosphokinase (EC 2.7.6.1). Genes: prs (B0D71_18940, A0A2S3VLH5)
  D-ribose 5-phosphate + ATP = 5-phospho-alpha-D-ribose 1-diphosphate + AMP + H(+) [RHEA:15609]

Sub-pathway: 5-phospho-alpha-D-ribose 1-diphosphate from D-ribose 5-phosphate (route II)
Step 3 of 3: ribose 1,5-bisphosphate phosphokinase (EC 2.7.4.23). Genes: phnN (B0D71_10595, A0A2S3VRB5)
  alpha-D-ribose 1,5-bisphosphate + ATP = 5-phospho-alpha-D-ribose 1-diphosphate + ADP [RHEA:20109]

Pathway: 5-phospho-alpha-D-ribose 1-diphosphate biosynthesis (metabolic intermediate biosynthesis) in Pseudomonas laurylsulfativorans.
